# Pyrimidine metabolism - Celeribacter baekdonensis
KEGG pathway cbak00240
Organism: Celeribacter baekdonensis (Prokaryotes > Bacteria > Alphaproteobacteria > Celeribacter)
The steps and any description are KEGG's general ones. This genome's genes are matched to them by orthology.
Only part of this genome's gene assignments is listed here.
Class: Metabolism > Nucleotide metabolism

[Reactions]
  5,6-Dihydrouracil <=> 3-Ureidopropionate. 5,6-Dihydrouracil + H2O <=> 3-Ureidopropionate (R02269, EC 3.5.2.2). Catalysed by dihydropyrimidinase: hydA (DA792_10285).
  (R)-5,6-Dihydrothymine <=> (R)-3-Ureidoisobutyrate. (R)-5,6-Dihydrothymine + H2O <=> (R)-3-Ureidoisobutyrate (R03055, EC 3.5.2.2). Catalysed by dihydropyrimidinase: hydA.
  Carbamoyl phosphate => N-Carbamoyl-L-aspartate. Carbamoyl phosphate + L-Aspartate <=> Orthophosphate + N-Carbamoyl-L-aspartate (R01397, EC 2.1.3.2). Catalysed by aspartate carbamoyltransferase catalytic subunit: pyrB (DA792_18550).
  dTMP => dTDP. ATP + dTMP <=> ADP + dTDP (R02094, EC 2.7.4.9). Catalysed by dTMP kinase: tmk (DA792_05630).
  dUMP => dUDP. ATP + dUMP <=> ADP + dUDP (R02098, EC 2.7.4.9). Catalysed by dTMP kinase: tmk.
  Deoxyuridine => dUMP. ATP + Deoxyuridine <=> ADP + dUMP (R02099, EC 2.7.1.21). Catalysed by thymidine kinase: DA792_13070.
  Deoxyuridine <=> Uracil. Deoxyuridine + Orthophosphate <=> Uracil + 2-Deoxy-D-ribose 1-phosphate (R02484, EC 2.4.2.4). Catalysed by thymidine phosphorylase: DA792_12905.
  Thymidine => dTMP. ATP + Thymidine <=> ADP + dTMP (R01567, EC 2.7.1.21). Catalysed by thymidine kinase: DA792_13070.
  Thymidine <=> Thymine + 2-Deoxy-D-ribose 1-phosphate. Thymidine + Orthophosphate <=> Thymine + 2-Deoxy-D-ribose 1-phosphate (R01570, EC 2.4.2.4). Catalysed by thymidine phosphorylase: DA792_12905.
  dTTP => dTMP. dTTP + H2O <=> dTMP + Diphosphate (R11323, EC 3.6.1.9, 3.6.1.-). Catalysed by nucleoside triphosphate diphosphatase: DA792_07265; nucleoside triphosphate pyrophosphatase: maf (DA792_16740), maf (DA792_19525).
  UTP => UMP. UTP + H2O <=> UMP + Diphosphate (R00662, EC 3.6.1.9, 3.6.1.-). Catalysed by nucleoside triphosphate diphosphatase: DA792_07265; nucleoside triphosphate pyrophosphatase: maf.
  CTP => CMP. CTP + H2O <=> CMP + Diphosphate (R00515, EC 3.6.1.9, 3.6.1.-). Catalysed by nucleoside triphosphate diphosphatase: DA792_07265; nucleoside triphosphate pyrophosphatase: maf.
  Cytosine => Uracil. Cytosine + H2O <=> Uracil + Ammonia (R00974, EC 3.5.4.1). Catalysed by cytosine/creatinine deaminase: DA792_04485.
  Deoxycytidine => Deoxyuridine. Deoxycytidine + H2O <=> Deoxyuridine + Ammonia (R02485, EC 3.5.4.5). Catalysed by cytidine deaminase: cdd (DA792_12910).
  Cytidine => Uridine. Cytidine + H2O <=> Uridine + Ammonia (R01878, EC 3.5.4.5). Catalysed by cytidine deaminase: cdd.
  5-Methylcytosine => Thymine. 5-Methylcytosine + H2O <=> Thymine + Ammonia (R01411, EC 3.5.4.1). Catalysed by cytosine/creatinine deaminase: DA792_04485.

[Modules complete in this genome]
  Pyrimidine degradation, uracil => beta-alanine, thymine => 3-aminoisobutanoate (M00046)
